A KEGG organism pathway
Organism: Thermodesulfovibrio autotrophicus (Prokaryotes > Bacteria > Nitrospirota > Thermodesulfovibrio)
Derived from the reference map by orthology, which does not show that the pathway is active here.

[Reaction sequence 1]
1. D-Glucose 1-phosphate => dTDP-glucose. dTTP + D-Glucose 1-phosphate <=> Diphosphate + dTDP-glucose (R02328, EC 2.7.7.24). Catalysed by glucose-1-phosphate thymidylyltransferase: rfbA (V4D30_01230).
2. dTDP-glucose => dTDP-4-oxo-6-deoxy-D-glucose. dTDP-glucose <=> dTDP-4-oxo-6-deoxy-D-glucose + H2O (R06513, EC 4.2.1.46). Catalysed by dTDP-glucose 4,6-dehydratase: V4D30_00605.
3. dTDP-4-oxo-6-deoxy-D-glucose <=> dTDP-4-dehydro-beta-L-rhamnose (R06514, EC 5.1.3.13). Catalysed by dTDP-4-dehydrorhamnose 3,5-epimerase: rfbC (V4D30_01250).
4. dTDP-4-dehydro-beta-L-rhamnose => dTDP-L-rhamnose. dTDP-L-rhamnose + NADP+ <=> dTDP-4-dehydro-beta-L-rhamnose + NADPH + H+ (R02777, EC 1.1.1.133). Catalysed by dTDP-4-dehydrorhamnose reductase: rfbD (V4D30_01260).

The pathway described above: Polyketide sugar unit biosynthesis - Thermodesulfovibrio autotrophicus
KEGG pathway taut00523
Class: Metabolism > Metabolism of terpenoids and polyketides

[Modules complete in this genome]
  dTDP-L-Rha biosynthesis, Glc-1P => dTDP-L-Rha (M00793)
